Phosphatidylinositol phosphate biosynthesis in Isoptericola jiangsuensis

Class: Phospholipid metabolism. Proteins placed by automatic annotation (unreviewed entries).

Member. Genes: ATJ88_2000 (A0A2A9EYL5)
  1,2-di-(9Z-octadecenoyl)-sn-glycero-3-cytidine-5'-diphosphate + 1D-myo-inositol 3-phosphate = 1,2-di-(9Z-octadecenoyl)-sn-glycero-3-phospho-(1D-myo-inositol-3-phosphate) + CMP + H(+) [RHEA:61216]
  a CDP-1,2-diacyl-sn-glycerol + 1D-myo-inositol 3-phosphate = a 1,2-diacyl-sn-glycero-3-phospho-(1D-myo-inositol-3-phosphate) + CMP + H(+) [RHEA:60504]
